RNA processing > organelle machinery > RNA modification > C-to-U RNA editing > PPR-type RNA editing factor activities > RNA editing factor (CRR28)
Chenopodium quinoa, MapMan bin assignment (PLAZA 5.0)

Identifier: 16.11.3.3.4.46
Parent bin: RNA processing > organelle machinery > RNA modification > C-to-U RNA editing > PPR-type RNA editing factor activities

Genes assigned to this bin (2):
- LOC110698042 (pentatricopeptide repeat-containing protein At1g59720, chloroplastic/mitochondrial-like)
- LOC110713854 (pentatricopeptide repeat-containing protein At1g59720, chloroplastic/mitochondrial-like)
